Inflorescence development

Organism: Fraxinus excelsior (European ash)
Source: Plant Reactome R-FEX-8934088; GO: inflorescence development (GO:0010229)

Inferred computationally, by protein orthology, from the curated rice pathway; names of forms and residue numbers follow that pathway's proteins.

Parent pathway: Reproductive structure development
Sub-pathways:
- Long day regulated expression of florigens
- Short day regulated expression of florigens
- Transition from vegetative to reproductive shoot apical meristem

Genes (sub-pathways included) (47): FRAEX38873_v2_000012600, FRAEX38873_v2_000017610, FRAEX38873_v2_000018960, FRAEX38873_v2_000022960, FRAEX38873_v2_000028950, FRAEX38873_v2_000039270, FRAEX38873_v2_000046590, FRAEX38873_v2_000059700, FRAEX38873_v2_000060590, FRAEX38873_v2_000070040, FRAEX38873_v2_000071490, FRAEX38873_v2_000091290, FRAEX38873_v2_000104390, FRAEX38873_v2_000121340, FRAEX38873_v2_000121370, FRAEX38873_v2_000128640, FRAEX38873_v2_000131760, FRAEX38873_v2_000141660, FRAEX38873_v2_000153700, FRAEX38873_v2_000158310, FRAEX38873_v2_000162170, FRAEX38873_v2_000184870, FRAEX38873_v2_000187950, FRAEX38873_v2_000197370, FRAEX38873_v2_000209630, FRAEX38873_v2_000212470, FRAEX38873_v2_000214650, FRAEX38873_v2_000220670, FRAEX38873_v2_000223760, FRAEX38873_v2_000223770, FRAEX38873_v2_000227830, FRAEX38873_v2_000238320, FRAEX38873_v2_000243040, FRAEX38873_v2_000248360, FRAEX38873_v2_000267070, FRAEX38873_v2_000269070, FRAEX38873_v2_000272610, FRAEX38873_v2_000299450, FRAEX38873_v2_000313780, FRAEX38873_v2_000329920, FRAEX38873_v2_000335890, FRAEX38873_v2_000338540, FRAEX38873_v2_000348850, FRAEX38873_v2_000349450, FRAEX38873_v2_000385660, FRAEX38873_v2_000388990, FRAEX38873_v2_000400060